L-isoleucine biosynthesis in Halosimplex rubrum

Class: Amino-acid biosynthesis. Proteins placed by automatic annotation (unreviewed entries).

Sub-pathway: L-isoleucine from 2-oxobutanoate
Step 1 of 4: acetolactate synthase (EC 2.2.1.6). Genes: ilvB (HZS55_14870, A0A7D5T6Z0)
  2 pyruvate + H(+) = (2S)-2-acetolactate + CO2 [RHEA:25249]
Step 2 of 4: ketol-acid reductoisomerase (NADP(+)) (EC 1.1.1.86); ketol-acid reductoisomerase [NAD(P)(+)] (EC 1.1.1.383); ketol-acid reductoisomerase (NAD(+)) (EC 1.1.1.382). Genes: ilvC (HZS55_14880, A0A7D5T7P3)
  (2R)-2,3-dihydroxy-3-methylbutanoate + NADP(+) = (2S)-2-acetolactate + NADPH + H(+) [RHEA:22068]
  (2R,3R)-2,3-dihydroxy-3-methylpentanoate + NADP(+) = (S)-2-ethyl-2-hydroxy-3-oxobutanoate + NADPH + H(+) [RHEA:13493]
  (2R)-2,3-dihydroxy-3-methylbutanoate + NAD(+) = (2S)-2-acetolactate + NADH + H(+) [RHEA:30627]
Step 3 of 4: dihydroxy-acid dehydratase (EC 4.2.1.9). Genes: ilvD (HZS55_02610, A0A7D5P318)
  (2R)-2,3-dihydroxy-3-methylbutanoate = 3-methyl-2-oxobutanoate + H2O [RHEA:24809]
  (2R,3R)-2,3-dihydroxy-3-methylpentanoate = (S)-3-methyl-2-oxopentanoate + H2O [RHEA:27694]
Step 4 of 4: branched-chain-amino-acid transaminase (EC 2.6.1.42). Genes: ilvE (HZS55_01430, A0A7D5SY54)
  L-valine + 2-oxoglutarate = 3-methyl-2-oxobutanoate + L-glutamate [RHEA:24813]
  L-leucine + 2-oxoglutarate = 4-methyl-2-oxopentanoate + L-glutamate [RHEA:18321]
  L-isoleucine + 2-oxoglutarate = (S)-3-methyl-2-oxopentanoate + L-glutamate [RHEA:24801]

Not placed at a step:
Other members. Genes: ilvN (HZS55_14875, A0A7D5TPZ1)
